# Solute transport > carrier-mediated transport > CPA superfamily > CPA-1 family > proton:lithium/sodium cation antiporter (SOS1)

Organism: Oryza sativa ssp. japonica
Source: MapMan bin assignment (PLAZA 5.0)

Genes assigned to this bin (1):
- LOC4352928 (sodium/hydrogen exchanger 8)

Identifier: 24.2.8.1.2
Parent bin: Solute transport > carrier-mediated transport > CPA superfamily > CPA-1 family
